Flagellar assembly - Halobacillus amylolyticus
KEGG pathway hamy02040
Organism: Halobacillus amylolyticus (Prokaryotes > Bacteria > Bacilli > Halobacillus)
Projected from a reference pathway through KEGG orthologs, so not all of it need apply to this organism.
Class: Cellular Processes > Cell motility

## Genes
- fliE (MUO15_04215): flagellar hook-basal body complex protein FliE [K02408]
- fliG (MUO15_04205): flagellar motor switch protein FliG [K02410]
- fliH (MUO15_04200): flagellar assembly protein FliH [K02411]
- fliI (MUO15_04195): flagellar protein export ATPase FliI [K02412; EC 7.4.2.8]
- fliJ (MUO15_04190): flagellar export protein FliJ [K02413]
- MUO15_04180: flagellar hook-length control protein FliK [K02414]
- fliL (MUO15_04155): flagellar basal body-associated protein FliL [K02415]
- fliY (MUO15_04145): flagellar motor switch phosphatase FliY [K02417]
- MUO15_04135: flagellar biosynthetic protein FliO [K02418]
- fliP (MUO15_04130): flagellar type III secretion system pore protein FliP [K02419]
- fliQ (MUO15_04125): flagellar biosynthesis protein FliQ [K02420]
- fliR (MUO15_04120): flagellar type III secretion system protein FliR [K02421]
- flhA (MUO15_04110): flagellar biosynthesis protein FlhA [K02400]
- flhB (MUO15_04115): flagellar biosynthesis protein FlhB [K02401]
- flgB (MUO15_04225): flagellar basal body rod protein FlgB [K02387]
- flgC (MUO15_04220): flagellar basal body rod protein FlgC [K02388]
- flgD (MUO15_04175): flagellar hook assembly protein FlgD [K02389]
- flgG (MUO15_04165): flagellar basal body rod protein FlgG [K02390]
- MUO15_16975: flagellar hook-basal body protein [K02391]
- MUO15_16980: flagellar hook-basal body protein [K02392]
- flgK (MUO15_19175): flagellar hook-associated protein FlgK [K02396]
- flgL (MUO15_19180): flagellar hook-associated protein FlgL [K02397]
- MUO15_19240: flagellar hook-associated protein 2 [K02407]
- fliS (MUO15_19245): flagellar export chaperone FliS [K02422]
- MUO15_19250: flagellar protein FliT [K02423]
- motA (MUO15_12695): flagellar motor stator protein MotA [K02556]
- motB (MUO15_12700): flagellar motor protein MotB [K02557]
- motB (MUO15_20540): flagellar motor protein MotB [K02557]
- flgM (MUO15_19165): flagellar biosynthesis anti-sigma factor FlgM [K02398]
- MUO15_08180: transporter substrate-binding domain-containing protein [K02424]
- MUO15_08695: amino acid ABC transporter substrate-binding protein [K02424]
- rpoD (MUO15_01740): RNA polymerase sigma factor RpoD [K03086]
- rpoN (MUO15_18110): RNA polymerase factor sigma-54 [K03092]
- MUO15_04070: FliA/WhiG family RNA polymerase sigma factor [K02405]

## Related pathways
- Bacterial chemotaxis; Bacterial secretion system
